Organism: Punica granatum
Source: MapMan bin assignment (PLAZA 5.0)

Genes assigned to this bin (3):
- PGR119G0933
- PGR131G0008
- PGR008G0003

MapMan bin: Solute transport > carrier-mediated transport > maltose transporter (MEX)
Identifier: 24.2.14
Parent bin: Solute transport > carrier-mediated transport
